Steroid hormone biosynthesis in Taeniopygia guttata
Subsystem of Path2Models BMID000000140511, a genome-scale metabolic model of Taeniopygia guttata. It holds 67 reactions and 20 genes.
The model assigns no subsystems; reactions are grouped by the KEGG pathway of their KEGG reaction, so a group may be only a fragment of its pathway. Arrows are two-way because the pipeline did not curate directions.

- H2O + cholesterol sulfate ⇌ H(+) + cholesterol + sulfate in the intracellular. Cholesterol-sulfate sulfohydrolase (EC 3.1.6.2), encoded by STS.
- cholesterol + dioxygen + 2 reduced adrenal ferredoxin ⇌ 2 oxidized adrenodoxin + H2O + (22R)-22-hydroxycholesterol in the intracellular. R02723 (EC 1.14.15.6), encoded by CYP11A1.
- dioxygen + 2 reduced adrenal ferredoxin + (22R)-22-hydroxycholesterol ⇌ 2 oxidized adrenodoxin + (20R,22R)-20,22-dihydroxycholesterol + H2O in the intracellular. 22beta-Hydroxycholesterol:oxygen oxidoreductase (side-chain-cleaving) (EC 1.14.15.6), encoded by CYP11A1.
- 2 H(+) + cholesterol + dioxygen + 2 reduced adrenal ferredoxin ⇌ 2 oxidized adrenodoxin + H2O + 20-hydroxycholesterol in the intracellular. Cholesterol:oxygen oxidoreductase (side-chain-cleaving) (EC 1.14.15.6), encoded by CYP11A1.
- 2 H(+) + 20-hydroxycholesterol + dioxygen + 2 reduced adrenal ferredoxin ⇌ 2 oxidized adrenodoxin + (20R,22R)-20,22-dihydroxycholesterol + H2O in the intracellular. 20alpha-Hydroxycholesterol:oxygen oxidoreductase (side-chain-cleaving) (EC 1.14.15.6), encoded by CYP11A1.
- 4 H(+) + 2 dioxygen + (20R)-17alpha,20-dihydroxycholesterol + 4 reduced adrenal ferredoxin ⇌ 4 oxidized adrenodoxin + 3 H2O + 17alpha-hydroxypregnenolone + 4-methylpentanal in the intracellular. 17alpha,20alpha-Dihydroxycholesterol:oxygen oxidoreductase (side-chain-cleaving) (EC 1.14.15.6), encoded by CYP11A1.
- (20R,22R)-20,22-dihydroxycholesterol + dioxygen + 2 reduced adrenal ferredoxin ⇌ 2 oxidized adrenodoxin + 2 H2O + pregnenolone + 4-methylpentanal in the intracellular. 20alpha,22beta-Dihydroxycholesterol,ferredoxin:oxygen oxidoreductase (side-chain-cleaving) (EC 1.14.15.6), encoded by CYP11A1.
- H(+) + pregnenolone + dioxygen + NADPH ⇌ 7alpha-Hydroxypregnenolone + H2O + NADP(+) in the intracellular. pregnenolone,NADPH:oxygen oxidoreductase (7alpha-hydroxylating) (EC 1.14.13.100), encoded by CYP7B1.
- H(+) + estrone + NADPH ⇌ 17beta-estradiol + NADP(+) in the intracellular. Estradiol-17beta:NADP+ 17-oxidoreductase (EC 1.1.1.51, 1.1.1.62), encoded by HSD17B7 or HSD17B12 or HSD17B2 or HSD17B2.
- H(+) + NADH(2-) + estrone ⇌ 17beta-estradiol + NAD(+) in the intracellular. Estradiol-17beta:NAD+ 17-oxidoreductase (EC 1.1.1.51, 1.1.1.62), encoded by HSD17B7 or HSD17B12 or HSD17B2 or HSD17B2.
- H2O + estriol + NADP(+) ⇌ H(+) + 17beta-estradiol + dioxygen + NADPH in the intracellular. R03089 (EC 1.14.14.1), encoded by LOC100230890.
- H2O + 2-hydroxy-17beta-estradiol + NAD(+) ⇌ H(+) + NADH(2-) + 17beta-estradiol + dioxygen in the intracellular. R03088 (EC 1.14.14.1), encoded by CYP1B1.
- H2O + 2-hydroxy-17beta-estradiol + NADP(+) ⇌ H(+) + 17beta-estradiol + dioxygen + NADPH in the intracellular. R03090 (EC 1.14.14.1), encoded by CYP1B1.
- H(+) + UDP + 17alpha-estradiol 3-glucosiduronate ⇌ 17beta-estradiol + UDP-alpha-D-glucuronate(3-) in the intracellular. UDPglucuronate beta-D-glucuronosyltransferase(acceptor-unspecific) (EC 2.4.1.17), encoded by LOC100226418 or LOC100229734.
- H2O + an oxidized flavoprotein + 17beta-estradiol + formate ⇌ a reduced flavoprotein + 19-oxo-testosterone + dioxygen in the intracellular. 19-oxotestosterone,reduced-flavoprotein:oxygen oxidoreductase (aromatizing, formate-forming) (EC 1.14.14.1), encoded by CYP19A1.
- H2O + an oxidized flavoprotein + 19-hydroxyandrost-4-ene-3,17-dione ⇌ a reduced flavoprotein + androstenedione + dioxygen in the intracellular. androstenedione,reduced-flavoprotein:oxygen 19-oxidoreductase (EC 1.14.14.1), encoded by CYP19A1.
- H2O + an oxidized flavoprotein + 19-hydroxytestosterone ⇌ a reduced flavoprotein + testosterone + dioxygen in the intracellular. testosterone,reduced-flavoprotein:oxygen 19-oxidoreductase (EC 1.14.14.1), encoded by CYP19A1.
- 2 H2O + an oxidized flavoprotein + 3,17-dioxoandrost-4-en-19-al ⇌ a reduced flavoprotein + dioxygen + 19-hydroxyandrost-4-ene-3,17-dione in the intracellular. 19-hydroxyandrostenedione,reduced-flavoprotein:oxygen 19-oxidoreductase (EC 1.14.14.1), encoded by CYP19A1.
- H2O + an oxidized flavoprotein + estrone + formate ⇌ a reduced flavoprotein + 3,17-dioxoandrost-4-en-19-al + dioxygen in the intracellular. 19-oxoandrostenedione,reduced-flavoprotein:oxygen oxidoreductase (aromatizing, formate-forming) (EC 1.14.14.1), encoded by CYP19A1.
- 2 H2O + an oxidized flavoprotein + 19-oxo-testosterone ⇌ a reduced flavoprotein + 19-hydroxytestosterone + dioxygen in the intracellular. 19-hydroxytestosterone,reduced-flavoprotein:oxygen 19-oxidoreductase (EC 1.14.14.1), encoded by CYP19A1.
- H2O + 16alpha-hydroxydehydroepiandrosterone + NADP(+) ⇌ H(+) + dehydroepiandrosterone + dioxygen + NADPH in the intracellular. R03408 (EC 1.1.1.147, 1.14.14.1), encoded by LOC100226034 or LOC100230890.
- H2O + 3beta-hydroxyandrost-5-en-17-one 3-sulfate ⇌ H(+) + dehydroepiandrosterone + sulfate in the intracellular. 3beta-Hydroxyandrost-5-en-17-one 3-sulfate sulfohydrolase (EC 3.1.6.2), encoded by STS.
- H(+) + NADH(2-) + androstenedione ⇌ dehydroepiandrosterone + NAD(+) in the intracellular. 3beta-Hydroxyandrost-5-en-17-one:NAD+ 3-oxidoreductase/delta5-delta-4 isomerase (EC 1.1.1.145, 5.3.3.1), encoded by HSD3B1.
- H2O + NADP(+) + 7alpha-Hydroxydehydroepiandrosterone ⇌ H(+) + dehydroepiandrosterone + dioxygen + NADPH in the intracellular. 3beta-hydroxyandrost-5-en-17-one,NADPH:oxygen oxidoreductase (7alpha-hydroxylating) (EC 1.14.13.17, 1.14.13.60), encoded by CYP7A1.
- H2O + 16alpha-hydroxyestrone + NADP(+) ⇌ H(+) + estrone + dioxygen + NADPH in the intracellular. R02356 (EC 1.14.14.1), encoded by LOC100226034 or LOC100230890.
- UDP + estrone glucuronide ⇌ estrone + UDP-alpha-D-glucuronate(3-) in the intracellular. UDPglucuronate beta-D-glucuronosyltransferase(acceptor-unspecific) (EC 2.4.1.17), encoded by LOC100226418 or LOC100229734.
- H2O + 2-hydroxyestrone + NAD(+) ⇌ H(+) + NADH(2-) + estrone + dioxygen in the intracellular. R02354 (EC 1.14.14.1), encoded by LOC100230890.
- H2O + 2-hydroxyestrone + NADP(+) ⇌ H(+) + estrone + dioxygen + NADPH in the intracellular. R02355 (EC 1.14.14.1), encoded by LOC100230890.
- H(+) + NADH(2-) + 11-deoxycorticosterone ⇌ 21-hydroxypregnenolone + NAD(+) in the intracellular. 21-Hydroxypregnenolone:NAD+ 3-oxidoreductase (EC 1.1.1.145, 5.3.3.1), encoded by HSD3B1.
- H(+) + NADH(2-) + progesterone ⇌ pregnenolone + NAD(+) in the intracellular. Pregnenolone:NAD+ 3-oxidoreductase (EC 1.1.1.145, 1.1.1.51, 5.3.3.1), encoded by HSD3B1.
- H(+) + NADH(2-) + 17alpha-hydroxyprogesterone ⇌ 17alpha-hydroxypregnenolone + NAD(+) in the intracellular. 17alpha-Hydroxypregnenolone:NAD+ 3-oxidoreductase (EC 1.1.1.145, 5.3.3.1), encoded by HSD3B1.
- H(+) + NADH(2-) + 11-deoxycortisol ⇌ 17alpha,21-dihydroxypregnenolone + NAD(+) in the intracellular. 11-Deoxycortisol delta5-delat4-isomerase (EC 1.1.1.145, 5.3.3.1), encoded by HSD3B1.
- H(+) + NADH(2-) + cortisol ⇌ 11beta,17alpha,21-Trihydroxypregnenolone + NAD(+) in the intracellular. Cortisol delta5-delat4-isomerase (EC 1.1.1.145, 5.3.3.1), encoded by HSD3B1.
- H(+) + NADH(2-) + 16alpha-hydroxyandrost-4-ene-3,17-dione ⇌ 16alpha-hydroxydehydroepiandrosterone + NAD(+) in the intracellular. 16alpha-Hydroxyandrost-4-ene-3,17-dione delta5-delat4-isomerase (EC 1.1.1.145, 5.3.3.1), encoded by HSD3B1.
- H(+) + NADH(2-) + testosterone ⇌ androst-5-ene-3beta,17beta-diol + NAD(+) in the intracellular. Testosterone delta5-delat4-isomerase (EC 1.1.1.145, 5.3.3.1), encoded by HSD3B1.
- H(+) + NADH(2-) + 11-Dehydrocorticosterone ⇌ NAD(+) + corticosterone in the intracellular. Corticosterone:NAD+ 11-oxidoreductase (EC 1.1.1.-, 1.1.1.146), encoded by HSD11B2.
- H(+) + 11-Dehydrocorticosterone + NADPH ⇌ NADP(+) + corticosterone in the intracellular. Corticosterone:NADP+ 11-oxidoreductase (EC 1.1.1.-, 1.1.1.146), encoded by LOC100225021.
- H(+) + NADPH + 11-deoxycorticosterone ⇌ NADP(+) + 5alpha-Dihydrodeoxycorticosterone in the intracellular. 5alpha-Dihydrodeoxycorticosterone:NADP+ 5-oxidoreductase (EC 1.3.1.30), encoded by SRD5A3 or SRD5A2.
- H(+) + aldosterone + NADPH ⇌ 11beta,21-Dihydroxy-3,20-oxo-5beta-pregnan-18-al + NADP(+) in the intracellular. 11beta,21-Dihydroxy-3,20-oxo-5beta-pregnan-18-al:NADP+ delta4-oxidoreductase (EC 1.3.1.3, 1.3.99.6), encoded by AKR1D1.
- H(+) + 3alpha,21-Dihydroxy-5beta-pregnane-11,20-dione + NADPH ⇌ Tetrahydrocorticosterone + NADP(+) in the intracellular. Tetrahydrocorticosterone:NADP+ 11-oxidoreductase (EC 1.1.1.146), encoded by LOC100225021.
- H(+) + progesterone + NADPH ⇌ 5beta-pregnane-3,20-dione + NADP(+) in the intracellular. 3-Oxo-5beta-steroid:NADP+ delta4-oxidoreductase (EC 1.3.1.-, 1.3.1.3, 1.3.99.6), encoded by AKR1D1.
- AH2 + progesterone ⇌ 5beta-pregnane-3,20-dione + an oxidized electron acceptor in the intracellular. 5beta-Pregnane-3,20-dione:(acceptor) delta4-oxidoreductase (EC 1.3.99.6), encoded by AKR1D1.
- 17beta-hydroxy-5alpha-androstan-3-one + an oxidized electron acceptor ⇌ AH2 + testosterone in the intracellular. 17beta-Hydroxyandrostan-3-one:(acceptor) delta4-oxidoreductase (EC 1.3.99.5), encoded by SRD5A3 or SRD5A2.
- H(+) + NADH(2-) + androstenedione ⇌ testosterone + NAD(+) in the intracellular. Testosterone:NAD+ 17-oxidoreductase (EC 1.1.1.239, 1.1.1.51, 1.1.1.62, 1.1.1.63), encoded by HSD17B2 or HSD17B2.
- H(+) + NADH(2-) + 11beta-hydroxyandrost-4-ene-3,17-dione ⇌ 11beta,17beta-Dihydroxy-4-androsten-3-one + NAD(+) in the intracellular. 11beta,17beta-dihydroxy-4-androsten-3-one:NAD+ 17-oxidoreductase (EC 1.1.1.62), encoded by HSD17B7 or HSD17B12 or HSD17B2 or HSD17B2.
- H(+) + 11beta-hydroxyandrost-4-ene-3,17-dione + NADPH ⇌ NADP(+) + 11beta,17beta-Dihydroxy-4-androsten-3-one in the intracellular. 11beta,17beta-dihydroxy-4-androsten-3-one:NADP+ 17-oxidoreductase (EC 1.1.1.62), encoded by HSD17B7 or HSD17B12 or HSD17B2 or HSD17B2.
- H(+) + progesterone + NADPH ⇌ 5alpha-pregnane-3,20-dione + NADP(+) in the intracellular. 5alpha-pregnane-3,20-dione:NADP+ 5-oxidoreductase (EC 1.3.1.22, 1.3.1.30), encoded by SRD5A3 or SRD5A2.
- H(+) + cortisol + NADPH ⇌ 11beta,17alpha,21-Trihydroxy-5beta-pregnane-3,20-dione + NADP(+) in the intracellular. 11beta,17alpha,21-Trihydroxy-5beta-pregnane-3,20-dione:NADP+ delta4-oxidoreductase (EC 1.3.1.3), encoded by AKR1D1.
- H(+) + NADPH + cortisone ⇌ 17,21-dihydroxy-5beta-pregnane-3,11,20-trione + NADP(+) in the intracellular. 17alpha,21-dihydroxy-5beta-pregnane-3,11,20-trione:NADP+ delta4-oxidoreductase (EC 1.3.1.3), encoded by AKR1D1.
- H(+) + NADPH + cortisone ⇌ NADP(+) + cortisol in the intracellular. Cortisol:NADP+ 11-oxidoreductase (EC 1.1.1.-, 1.1.1.146), encoded by LOC100225021.
- H(+) + NADH(2-) + cortisone ⇌ cortisol + NAD(+) in the intracellular. Cortisol:NAD+ 11-oxidoreductase (EC 1.1.1.-, 1.1.1.146), encoded by HSD11B2 or LOC100225021.
- H(+) + NADH(2-) + 16alpha-hydroxyestrone ⇌ estriol + NAD(+) in the intracellular. Estriol:NAD+ 17-oxidoreductase (EC 1.1.1.62), encoded by HSD17B7 or HSD17B12 or HSD17B2 or HSD17B2.
- UDP + 16-Glucuronide-estriol ⇌ estriol + UDP-alpha-D-glucuronate(3-) in the intracellular. UDPglucuronate beta-D-glucuronosyltransferase(acceptor-unspecific) (EC 2.4.1.17), encoded by LOC100226418 or LOC100229734.
- H(+) + 16alpha-hydroxyestrone + NADPH ⇌ estriol + NADP(+) in the intracellular. Estriol:NADP+ 17-oxidoreductase (EC 1.1.1.62), encoded by HSD17B7 or HSD17B12 or HSD17B2 or HSD17B2.
- H(+) + Adrenosterone + NADPH ⇌ 11beta-hydroxyandrost-4-ene-3,17-dione + NADP(+) in the intracellular. 11beta-Hydroxyandrost-4-ene-3,17-dione:NADP+ 11-oxidoreductase (EC 1.1.1.146), encoded by LOC100225021.
- H(+) + androstenedione + NADPH ⇌ 5beta-androstane-3,17-dione + NADP(+) in the intracellular. 5beta-androstane-3,17-dione:NADP+ 4,5-oxidoreductase (EC 1.3.1.3, 1.3.99.5), encoded by AKR1D1.
- 5alpha-androstane-3,17-dione + NADP(+) ⇌ androstenedione + NADPH + H(+) in the intracellular. 5alpha-Androstane-3,17-dione + NADP+ <=> Androstenedione + NADPH + H+ (EC 1.3.1.22), encoded by SRD5A3 or SRD5A2.
- H(+) + androstenedione + NADPH ⇌ testosterone + NADP(+) in the intracellular. Testosterone:NADP+ 17-oxidoreductase (EC 1.1.1.239, 1.1.1.51, 1.1.1.62, 1.1.1.63, 1.1.1.64), encoded by HSD17B2 or HSD17B2.
- H(+) + testosterone + NADPH ⇌ NADP(+) + 17beta-hydroxy-5alpha-androstan-3-one in the intracellular. 5beta-dihydrotestosterone:NADP+ 4,5-oxidoreductase (EC 1.3.1.22, 1.3.1.3, 1.3.1.30, 1.3.99.5), encoded by AKR1D1.
- UDP + testosterone glucuronide ⇌ testosterone + UDP-alpha-D-glucuronate(3-) in the intracellular. 17beta-hydroxysteroid UDP-glucuronosyltransferase (EC 2.4.1.17), encoded by LOC100226418 or LOC100229734.
- UDP + Etiocholan-3alpha-ol-17-one 3-glucuronide ⇌ 3alpha-hydroxy-5beta-androstan-17-one + UDP-alpha-D-glucuronate(3-) in the intracellular. UDPglucuronate beta-D-glucuronosyltransferase(acceptor-unspecific) (EC 2.4.1.17), encoded by LOC100226418 or LOC100229734.
- UDP + androsterone glucuronide ⇌ UDP-alpha-D-glucuronate(3-) + androsterone in the intracellular. UDPglucuronate beta-D-glucuronosyltransferase(acceptor-unspecific) (EC 2.4.1.17), encoded by LOC100226418 or LOC100229734.
- 2-methoxyestrone + UDP-alpha-D-glucuronate(3-) ⇌ H(+) + UDP + 2-Methoxyestrone 3-glucuronide in the intracellular. UDPglucuronate beta-D-glucuronosyltransferase(acceptor-unspecific) (EC 2.4.1.17), encoded by LOC100226418 or LOC100229734.
- H(+) + UDP + 2-Methoxy-estradiol-17beta 3-glucuronide ⇌ 2-methoxy-17beta-estradiol + UDP-alpha-D-glucuronate(3-) in the intracellular. UDPglucuronate beta-D-glucuronosyltransferase(acceptor-unspecific) (EC 2.4.1.17), encoded by LOC100226418 or LOC100229734.
- H(+) + S-adenosyl-L-homocysteine + 2-methoxy-17beta-estradiol ⇌ S-adenosyl-L-methionine + 2-hydroxy-17beta-estradiol in the intracellular. R04764 (EC 2.1.1.6), encoded by COMT.
- H(+) + S-adenosyl-L-homocysteine + 2-methoxyestrone ⇌ S-adenosyl-L-methionine + 2-hydroxyestrone in the intracellular. S-adenosyl-L-methionine:2-Hydroxyestrone O-methyltransferase (EC 2.1.1.6), encoded by COMT.
- H2O + pregnenolone sulfate ⇌ H(+) + pregnenolone + sulfate in the intracellular. Pregnenolone-sulfate sulfohydrolase (EC 3.1.6.2), encoded by STS.

Genes: HSD17B7, HSD17B12, HSD17B2, STS, CYP11A1, HSD3B1, CYP7B1, LOC100226034, LOC100230890, SRD5A3, SRD5A2, AKR1D1, LOC100225021, HSD11B2, LOC100226418, LOC100229734, CYP19A1, COMT, CYP1B1, CYP7A1